Organism: Pinus taeda

Inferred computationally, by protein orthology, from the curated rice pathway; names of forms and residue numbers follow that pathway's proteins.

Steps, following the curated links (steps without a link are placed after those that make their inputs):

Step 1: 4-coumaroyl-CoA+shikimate+coumaroyl-CoA->4-coumaroylshikimate+coenzyme A
Inputs: 4-coumaroyl-CoA + SKM + coumaroyl-CoA
Outputs: 4-coumaroylshikimate + CoA-SH
Compartment: cytosol
Catalysed by: Homologues of hydroxycinnamoyl-CoA:shikimate/quinate hydroxycinnamoyltransferase (LOC_OS02G39850.1), acyltransferase activity, transferring groups other than amino-acyl groups (EC 2.3.1)
Where:
  SKM = shikimic acid
  4-coumaroylshikimate = 4-coumaroylshikimic acid
  CoA-SH = coenzyme A(4-)
  Homologues of hydroxycinnamoyl-CoA:shikimate/quinate hydroxycinnamoyltransferase (LOC_OS02G39850.1) = any of PITA_000026379-RA, PITA_000011287-RA, PITA_000060600-RA, PITA_000011290-RA, PITA_000038868-RA, PITA_000081575-RA
Leads to: step 2

Step 2: 4-coumaroylshikimate+NADPH+O2->caffeoylshikimate+NADP++H2O
Inputs: 4-coumaroylshikimate + NADPH + H+ + O2
Outputs: caffeoylshikimate + NADP+ + H2O
Compartment: cytosol
Catalysed by: PITA_000029785-RA, monooxygenase activity
Leads to: step 3

Step 3: caffeoylshikimate+coenzyme A->caffeoyl-CoA+shikimate
Inputs: caffeoylshikimate + CoA-SH
Outputs: caffeoyl-CoA + SKM
Compartment: cytosol
Catalysed by: Homologues of hydroxycinnamoyl-CoA:shikimate/quinate hydroxycinnamoyltransferase (LOC_OS02G39850.1), acyltransferase activity, transferring groups other than amino-acyl groups (EC 2.3.1)

Step 4: 4-coumaroyl-CoA+quinate+coumaroyl-CoA->4-coumaroylquinate+coenzyme A
Inputs: 4-coumaroyl-CoA + quinate + coumaroyl-CoA
Outputs: 4-coumaroylquinate + CoA-SH
Compartment: cytosol
Catalysed by: Homologues of hydroxycinnamoyl-CoA:shikimate/quinate hydroxycinnamoyltransferase (LOC_OS02G39850.1), acyltransferase activity, transferring groups other than amino-acyl groups (EC 2.3.1)
Where:
  quinate = (-)-quinic acid
Leads to: step 5

Step 5: 4-coumaroylquinate+NADPH+O2->caffeoylquinate+NADP++H2O
Inputs: 4-coumaroylquinate + NADPH + H+ + O2
Outputs: caffeoylquinate + NADP+ + H2O
Compartment: cytosol
Catalysed by: PITA_000029785-RA, monooxygenase activity
Leads to: step 6

Step 6: caffeoylquinate+coenzyme A->caffeoyl-CoA+quinate
Inputs: caffeoylquinate + CoA-SH
Outputs: caffeoyl-CoA + quinate
Compartment: cytosol
Catalysed by: Homologues of hydroxycinnamoyl-CoA:shikimate/quinate hydroxycinnamoyltransferase (LOC_OS02G39850.1), acyltransferase activity, transferring groups other than amino-acyl groups (EC 2.3.1)

Step 7: 4-coumaroyl-CoA+coumaroyl-CoA+NADPH->coumaraldehyde+NADP++coenzyme A
Inputs: 4-coumaroyl-CoA + coumaroyl-CoA + NADPH + H+
Outputs: coumaraldehyde + NADP+ + CoA-SH
Compartment: cytosol
Catalysed by: Homologues of cinnamoyl-CoA reductase (LOC_OS08G34280.1), cinnamoyl-CoA reductase (NADP+) activity (EC 1.2.1.44)
Where:
  Homologues of cinnamoyl-CoA reductase (LOC_OS08G34280.1) = any of PITA_000002717-RA, PITA_000002703-RA, PITA_000015397-RA, PITA_000015395-RA, PITA_000054477-RA, PITA_000031487-RA, PITA_000087665-RA, PITA_000003222-RA, PITA_000002709-RA
Leads to: step 8

Step 8: coumaraldehyde+NADPH->coumaryl-alcohol+NADP+
Inputs: coumaraldehyde + NADPH + H+
Outputs: coumaryl-alcohol + NADP+
Compartment: cytosol

Step 9: feruloyl-CoA+NADPH->coniferyl aldehyde+NADP++coenzyme A
Inputs: feruloyl-CoA + NADPH
Outputs: coniferyl aldehyde + NADP+ + CoA-SH
Compartment: cytosol
Catalysed by: Homologues of cinnamoyl-CoA reductase (LOC_OS08G34280.1), cinnamoyl-CoA reductase (NADP+) activity (EC 1.2.1.44)
Where:
  feruloyl-CoA = trans-feruloyl-CoA
Leads to: step 10, step 11

Step 10: coniferyl aldehyde+NADPH+O2->5-hydroxy-coniferaldehyde+NADP++H2O
Inputs: NADPH + O2 + H+ + coniferyl aldehyde
Outputs: 5-hydroxy-coniferaldehyde + NADP+ + H2O
Compartment: cytosol
Catalysed by: Homologues of cytochrome P450 (LOC_OS10G36848.1), monooxygenase activity
Where:
  Homologues of cytochrome P450 (LOC_OS10G36848.1) = any of PITA_000052928-RA, PITA_000094894-RA, PITA_000075585-RA, PITA_000096156-RA, PITA_000032930-RA, PITA_000006776-RA, PITA_000090075-RA, PITA_000019693-RA, PITA_000010264-RA, PITA_000092718-RA, PITA_000051298-RA, PITA_000074612-RA, PITA_000025817-RA, PITA_000055813-RA, PITA_000019684-RA, PITA_000050799-RA, PITA_000054037-RA, PITA_000018189-RA, PITA_000023808-RA, PITA_000050151-RA, PITA_000093010-RA, PITA_000057647-RA, PITA_000023806-RA, PITA_000089328-RA, PITA_000048213-RA, PITA_000054034-RA, PITA_000033627-RA, PITA_000034815-RA, PITA_000079715-RA, PITA_000086380-RA, PITA_000091958-RA, PITA_000011482-RA, PITA_000053114-RA, PITA_000035695-RA, PITA_000081015-RA, PITA_000050800-RA, PITA_000032176-RA, PITA_000094495-RA, PITA_000090431-RA, PITA_000010136-RA, PITA_000064037-RA, PITA_000068747-RA, PITA_000093616-RA, PITA_000040187-RA, PITA_000038706-RA, PITA_000060842-RA, PITA_000003995-RA, PITA_000050150-RA, PITA_000032652-RA, PITA_000003997-RA, PITA_000023271-RA, PITA_000046083-RA, PITA_000071810-RA, PITA_000063702-RA, PITA_000081970-RA, PITA_000062884-RA, PITA_000023272-RA, PITA_000042245-RA, PITA_000083049-RA, PITA_000010259-RA, PITA_000030991-RA, PITA_000074614-RA, PITA_000065194-RA, PITA_000005612-RA, PITA_000000975-RA, PITA_000063794-RA, PITA_000047036-RA, PITA_000013308-RA, PITA_000086235-RA, PITA_000018194-RA, PITA_000033586-RA, PITA_000030719-RA, PITA_000081211-RA, PITA_000066400-RA, PITA_000010409-RA, PITA_000082899-RA, PITA_000010262-RA, PITA_000067339-RA, PITA_000072652-RA, PITA_000080128-RA, PITA_000051406-RA, PITA_000068819-RA, PITA_000072646-RA, PITA_000095437-RA, PITA_000061894-RA

Step 11: coniferyl aldehyde+NADPH->coniferyl alcohol+NADP+
Inputs: coniferyl aldehyde + NADPH + H+
Outputs: coniferyl alcohol + NADP+
Compartment: cytosol
Catalysed by: Homologues of cinnamyl alcohol dehydrogenase (LOC_OS02G09490.1), cinnamyl-alcohol dehydrogenase activity (EC 1.1.1.195)
Where:
  coniferyl alcohol = coniferol
  Homologues of cinnamyl alcohol dehydrogenase (LOC_OS02G09490.1) = any of PITA_000045014-RA, PITA_000002866-RA

Step 12: sinapaldehyde+NADPH->sinapyl-alcohol+NADP+
Inputs: sinapaldehyde + NADPH + H+
Outputs: sinapyl-alcohol + NADP+
Compartment: cytosol
Catalysed by: Homologues of cinnamyl alcohol dehydrogenase (LOC_OS02G09490.1), cinnamyl-alcohol dehydrogenase activity (EC 1.1.1.195)
Where:
  sinapaldehyde = (E)-sinapaldehyde

Participating genes (103): PITA_000000975-RA, PITA_000002703-RA, PITA_000002709-RA, PITA_000002717-RA, PITA_000002866-RA, PITA_000003222-RA, PITA_000003995-RA, PITA_000003997-RA, PITA_000005612-RA, PITA_000006776-RA, PITA_000010136-RA, PITA_000010259-RA, PITA_000010262-RA, PITA_000010264-RA, PITA_000010409-RA, PITA_000011287-RA, PITA_000011290-RA, PITA_000011482-RA, PITA_000013308-RA, PITA_000015395-RA, PITA_000015397-RA, PITA_000018189-RA, PITA_000018194-RA, PITA_000019684-RA, PITA_000019693-RA, PITA_000023271-RA, PITA_000023272-RA, PITA_000023806-RA, PITA_000023808-RA, PITA_000025817-RA, PITA_000026379-RA, PITA_000029785-RA, PITA_000030719-RA, PITA_000030991-RA, PITA_000031487-RA, PITA_000032176-RA, PITA_000032652-RA, PITA_000032930-RA, PITA_000033586-RA, PITA_000033627-RA, PITA_000034815-RA, PITA_000035695-RA, PITA_000038706-RA, PITA_000038868-RA, PITA_000040187-RA, PITA_000042245-RA, PITA_000045014-RA, PITA_000046083-RA, PITA_000047036-RA, PITA_000048213-RA, PITA_000050150-RA, PITA_000050151-RA, PITA_000050799-RA, PITA_000050800-RA, PITA_000051298-RA, PITA_000051406-RA, PITA_000052928-RA, PITA_000053114-RA, PITA_000054034-RA, PITA_000054037-RA, PITA_000054477-RA, PITA_000055813-RA, PITA_000057647-RA, PITA_000060600-RA, PITA_000060842-RA, PITA_000061894-RA, PITA_000062884-RA, PITA_000063702-RA, PITA_000063794-RA, PITA_000064037-RA, PITA_000065194-RA, PITA_000066400-RA, PITA_000067339-RA, PITA_000068747-RA, PITA_000068819-RA, PITA_000071810-RA, PITA_000072646-RA, PITA_000072652-RA, PITA_000074612-RA, PITA_000074614-RA, PITA_000075585-RA, PITA_000079715-RA, PITA_000080128-RA, PITA_000081015-RA, PITA_000081211-RA, PITA_000081575-RA, PITA_000081970-RA, PITA_000082899-RA, PITA_000083049-RA, PITA_000086235-RA, PITA_000086380-RA, PITA_000087665-RA, PITA_000089328-RA, PITA_000090075-RA, PITA_000090431-RA, PITA_000091958-RA, PITA_000092718-RA, PITA_000093010-RA, PITA_000093616-RA, PITA_000094495-RA, PITA_000094894-RA, PITA_000095437-RA, PITA_000096156-RA

Name of the pathway: Phenylpropanoid biosynthesis
Plant Reactome R-PTA-1119316; GO: phenylpropanoid biosynthetic process (GO:0009699)

Parent pathway: Secondary metabolism